(R)-pantothenate biosynthesis in Streptomyces zagrosensis

Class: Cofactor biosynthesis. Proteins placed by automatic annotation (unreviewed entries).

Sub-pathway: (R)-pantoate from 3-methyl-2-oxobutanoate
Step 1 of 2: 3-methyl-2-oxobutanoate hydroxymethyltransferase (EC 2.1.2.11). Genes: panB (FHS42_000325, A0A7W9Q683)
  (6R)-5,10-methylene-5,6,7,8-tetrahydrofolate + 3-methyl-2-oxobutanoate + H2O = 2-dehydropantoate + (6S)-5,6,7,8-tetrahydrofolate [RHEA:11824]

Sub-pathway: (R)-pantothenate from (R)-pantoate and beta-alanine
Step 1 of 1: pantoate--beta-alanine ligase (AMP-forming) (EC 6.3.2.1). Genes: panC (FHS42_006496, A0A7W9QHL5)
  (R)-pantoate + beta-alanine + ATP = (R)-pantothenate + AMP + diphosphate + H(+) [RHEA:10912]
